Purine nucleoside salvage in Pistricoccus aurantiacus

Class: Purine metabolism. Proteins placed by automatic annotation (unreviewed entries).

Member: S-methyl-5'-thioinosine phosphorylase (EC 2.4.2.44). Genes: FGL86_12630 (A0A5B8SU75)
  S-methyl-5'-thioinosine + phosphate = 5-(methylsulfanyl)-alpha-D-ribose 1-phosphate + hypoxanthine [RHEA:30643]
